Organism: Allomicrovenator marinus. Proteins placed by automatic annotation (unreviewed entries).

Sub-pathway: glutathione from L-cysteine and L-glutamate
Step 2 of 2: glutathione synthase (EC 6.3.2.3). Genes: gshB (FRD01_18790, A0A5B8XUH6)
  gamma-L-glutamyl-L-cysteine + glycine + ATP = glutathione + ADP + phosphate + H(+) [RHEA:13557]

Pathway: glutathione biosynthesis (sulfur metabolism) in Allomicrovenator marinus.
